Ether lipid metabolism - Leishmania panamensis
KEGG pathway lpan00565
Organism: Leishmania panamensis (Eukaryotes > Protists > Euglenozoa > Kinetoplasts)
The steps and any description are KEGG's general ones. This genome's genes are matched to them by orthology.
Only part of this genome's gene assignments is listed here.
Class: Metabolism > Lipid metabolism

Reactions
  2-Acetyl-1-alkyl-sn-glycero-3-phosphocholine => 1-Organyl-2-lyso-sn-glycero-3-phosphocholine. 2-Acetyl-1-alkyl-sn-glycero-3-phosphocholine + H2O <=> 1-Organyl-2-lyso-sn-glycero-3-phosphocholine + Acetate (R04452, EC 3.1.1.47). Catalysed by platelet-activating factor acetylhydrolase: LPMP_342870.
  Acylglycerone phosphate => O-Alkylglycerone phosphate. Acylglycerone phosphate + Long-chain alcohol <=> O-Alkylglycerone phosphate + Long-chain acid anion (R04311, EC 2.5.1.26). Catalysed by alkyldihydroxyacetonephosphate synthase: ADS1 (LPMP_300130).
